UMP biosynthesis via de novo pathway in [Pasteurella] mairii

Class: Pyrimidine metabolism. Proteins placed by automatic annotation (unreviewed entries).

Sub-pathway: (S)-dihydroorotate from bicarbonate
Step 1 of 3: carbamoyl-phosphate synthase (glutamine-hydrolyzing) (EC 6.3.5.5); glutaminase (EC 3.5.1.2). Genes: carA (NCTC10699_01431, A0A379B6S2)
  hydrogencarbonate + L-glutamine + 2 ATP + H2O = carbamoyl phosphate + L-glutamate + 2 ADP + phosphate + 2 H(+) [RHEA:18633]
  L-glutamine + H2O = L-glutamate + NH4(+) [RHEA:15889]
Step 1 of 3: carbamoyl-phosphate synthase (glutamine-hydrolyzing) (EC 6.3.5.5); carbamoyl-phosphate synthase (ammonia) (EC 6.3.4.16). Genes: carB (NCTC10699_01430, A0A379B6A9)
  hydrogencarbonate + L-glutamine + 2 ATP + H2O = carbamoyl phosphate + L-glutamate + 2 ADP + phosphate + 2 H(+) [RHEA:18633]
  hydrogencarbonate + NH4(+) + 2 ATP = carbamoyl phosphate + 2 ADP + phosphate + 2 H(+) [RHEA:18029]

Sub-pathway: orotate from (S)-dihydroorotate (quinone route)
Step 1 of 1: dihydroorotate dehydrogenase (quinone) (EC 1.3.5.2). Genes: pyrD (NCTC10699_00768, A0A379B3T8)
  (S)-dihydroorotate + a quinone = orotate + a quinol [RHEA:30187]

Sub-pathway: UMP from orotate
Step 1 of 2: orotate phosphoribosyltransferase (EC 2.4.2.10). Genes: pyrE (NCTC10699_00233, A0A379B3L6)
  orotidine 5'-phosphate + diphosphate = orotate + 5-phospho-alpha-D-ribose 1-diphosphate [RHEA:10380]
Step 2 of 2: orotidine-5'-phosphate decarboxylase (EC 4.1.1.23). Genes: pyrF (NCTC10699_00587, A0A379B4L4)
  orotidine 5'-phosphate + H(+) = UMP + CO2 [RHEA:11596]
